Organism: Streptomyces parvus. Proteins placed by automatic annotation (unreviewed entries).

Member: glycerol-3-phosphate dehydrogenase [NAD(P)(+)] (EC 1.1.1.94); glycerol-3-phosphate dehydrogenase (NAD(+)) (EC 1.1.1.8). Genes: gpsA (FY004_10080, A0A5D4JM70)
  sn-glycerol 3-phosphate + NAD(+) = dihydroxyacetone phosphate + NADH + H(+) [RHEA:11092]
  sn-glycerol 3-phosphate + NADP(+) = dihydroxyacetone phosphate + NADPH + H(+) [RHEA:11096]

Pathway: glycerophospholipid metabolism (membrane lipid metabolism) in Streptomyces parvus.
